7-cyano-7-deazaguanine biosynthesis in Mucilaginibacter robiniae

Class: Purine metabolism. Proteins placed by automatic annotation (unreviewed entries).

Member: 6-carboxytetrahydropterin synthase (EC 4.1.2.50). Genes: HH214_13485 (A0A7L5E547)
  7,8-dihydroneopterin 3'-triphosphate + H2O = 6-carboxy-5,6,7,8-tetrahydropterin + triphosphate + acetaldehyde + 2 H(+) [RHEA:27966]
Member: 7-carboxy-7-deazaguanine synthase (EC 4.3.99.3). Genes: queE (HH214_20955, A0A7L5E6A5)
  6-carboxy-5,6,7,8-tetrahydropterin + H(+) = 7-carboxy-7-carbaguanine + NH4(+) [RHEA:27974]
